Organism: Quercus lobata
Source: MapMan bin assignment (PLAZA 5.0)

Genes assigned to this bin (1):
- QL12p035629

MapMan bin: RNA processing > RNA modification > tRNA methylation > TRM9-TRM112 tRNA uridine-methyltransferase complex > component TRM9
Identifier: 16.5.7.4.1
Parent bin: RNA processing > RNA modification > tRNA methylation > TRM9-TRM112 tRNA uridine-methyltransferase complex
